# beta-Alanine metabolism - Xanthomonas tesorieronis
KEGG pathway xts00410
Organism: Xanthomonas tesorieronis (Prokaryotes > Bacteria > other Gammaproteobacteria > Xanthomonas)
Genes are placed on KEGG's reference pathway by orthology. The organism may not use every step.
Only part of this genome's gene assignments is listed here.
Class: Metabolism > Metabolism of other amino acids

## Reactions
- beta-Alanine => Pantothenate. ATP + (R)-Pantoate + beta-Alanine <=> AMP + Diphosphate + Pantothenate (R02473, EC 6.3.2.1). Catalysed by pantoate--beta-alanine ligase: panC (AB3X08_12280).
- L-Aspartate => beta-Alanine. L-Aspartate <=> beta-Alanine + CO2 (R00489, EC 4.1.1.11). Catalysed by aspartate 1-decarboxylase: panD (AB3X08_12275).
- 3-Aminopropanal => beta-Alanine. 3-Aminopropanal + NAD+ + H2O <=> beta-Alanine + NADH + H+ (R00904, EC 1.2.1.3). Catalysed by aldehyde dehydrogenase (NAD+): AB3X08_08360.
- 4-Aminobutyraldehyde => 4-Aminobutanoate. 4-Aminobutyraldehyde + NAD+ + H2O <=> 4-Aminobutanoate + NADH + H+ (R02549, EC 1.2.1.3). Catalysed by aldehyde dehydrogenase (NAD+): AB3X08_08360.
